GMP biosynthesis in Candidatus Regiella insecticola 5.15

Class: Purine metabolism. Proteins placed by automatic annotation (unreviewed entries).

Sub-pathway: GMP from XMP (L-Gln route)
Step 1 of 1: GMP synthase (glutamine-hydrolyzing) (EC 6.3.5.2). Genes: guaA (Rin_00005060, G2GXL3)
  XMP + L-glutamine + ATP + H2O = GMP + L-glutamate + AMP + diphosphate + 2 H(+) [RHEA:11680]
